Purine nucleoside salvage in Salipaludibacillus neizhouensis

Class: Purine metabolism. Proteins placed by automatic annotation (unreviewed entries).

Member: purine-nucleoside phosphorylase (EC 2.4.2.1). Genes: CR203_09940 (A0A3A9KA76), CR203_09945 (A0A3A9KB17)
  a purine 2'-deoxy-D-ribonucleoside + phosphate = a purine nucleobase + 2-deoxy-alpha-D-ribose 1-phosphate [RHEA:36431]
